L-tryptophan biosynthesis in Aureliella helgolandensis

Class: Amino-acid biosynthesis. Proteins placed by automatic annotation (unreviewed entries).

Sub-pathway: L-tryptophan from chorismate
Step 1 of 5: anthranilate synthase (EC 4.1.3.27). Genes: trpE (Q31a_04620, A0A518G0Q2)
  chorismate + L-glutamine = anthranilate + pyruvate + L-glutamate + H(+) [RHEA:21732]
Step 2 of 5: anthranilate phosphoribosyltransferase (EC 2.4.2.18). Genes: trpD (Q31a_33530, A0A518G8X1)
  N-(5-phospho-beta-D-ribosyl)anthranilate + diphosphate = 5-phospho-alpha-D-ribose 1-diphosphate + anthranilate [RHEA:11768]
Step 3 of 5: phosphoribosylanthranilate isomerase (EC 5.3.1.24). Genes: trpF (Q31a_22820, A0A518G5X1)
  N-(5-phospho-beta-D-ribosyl)anthranilate = 1-(2-carboxyphenylamino)-1-deoxy-D-ribulose 5-phosphate [RHEA:21540]
Step 4 of 5: indole-3-glycerol-phosphate synthase (EC 4.1.1.48). Genes: trpC (Q31a_21920, A0A518G5M0)
  1-(2-carboxyphenylamino)-1-deoxy-D-ribulose 5-phosphate + H(+) = (1S,2R)-1-C-(indol-3-yl)glycerol 3-phosphate + CO2 + H2O [RHEA:23476]
Step 5 of 5: tryptophan synthase (EC 4.2.1.20). Genes: trpA (Q31a_61380, A0A518GGM0), trpB (Q31a_61390, A0A518GGM7)
  (1S,2R)-1-C-(indol-3-yl)glycerol 3-phosphate + L-serine = D-glyceraldehyde 3-phosphate + L-tryptophan + H2O [RHEA:10532]
